Organism: Sequoiadendron giganteum
Source: MapMan bin assignment (PLAZA 5.0)

Genes assigned to this bin (15):
SEGI_06150, SEGI_06699, SEGI_08909, SEGI_15357, SEGI_18645, SEGI_24626, SEGI_26482, SEGI_30066, SEGI_30464, SEGI_34528, SEGI_34712, SEGI_35880, SEGI_37945, SEGI_40000, SEGI_41269

MapMan bin: Solute transport > channels > MIP family > tonoplast intrinsic protein (TIP)
Identifier: 24.3.1.3
Parent bin: Solute transport > channels > MIP family
